EMBL GEMs Acinetobacter bohemicus ANC 3994: Exchange and demand reactions
Organism: Acinetobacter bohemicus ANC 3994
206 reactions.

Boundary reactions, extracellular space, both ways: (R)-Propane-1,2-diol; D-Glucose; H2O; H+; 2-Phosphoglycolate; 3,4-Dihydroxybenzoate; 3,4-Dihydroxy-trans-cinnamate; 3,4-Dihydroxyphenylacetaldehyde; L-Leucine; 3-Hydroxypropanoate; 3-Oxoadipate; 4-Hydroxy-benzyl alcohol; 4-Hydroxybenzoate; L-Alanine; 4-Hydroxy-L-threonine; Chloride; L-Arabinose; 4-Aminobutanoate; Acetaldehyde; Acetate; Choline; Cis-Aconitate; Phosphate; O-Acetyl-L-serine; Adenosine; Inosine; Ammonium; Adenine; Agmatine; 2-Oxoglutarate; L-Malate; D-Alanyl-D-alanine; L-Asparagine; L-Cysteine; D-Alanine; L-Glutamine; Glycine; L-Serine; L-Threonine; L-Arginine; N-Acetyl-D-glucosamine(anhydrous)N-Acetylmuramic acid; D Arabinose; Fe3+; L-Lysine; Ornithine; L-Aspartate; L-Phenylalanine; Arsenite; Arsenate; Potassium; L-Proline; Beta-Alanine; Methanol; Butanol; Butanesulfonate; Butanesulfonate; Butyrate (n-C4:0); Benzyl alcohol; Benzoate; Calcium; N,N'-diacetylchitobiose; Citrate; Magnesium; Mn2+; Co2+; Zinc; Succinate; Formate; Cold adapted KDO(2)-lipid (A); Oxalate; CO2; Coniferol; P-Cresol; Cu2+; Cu+; O2; L-Glutamate; Cytidine; Diacetyl; Decanoate (n-C10:0); 2-Dehydro-3-deoxy-D-gluconate; Dihydroxyacetone; D-Lactate; Dimethyl sulfide; Dimethyl sulfoxide; Dopamine; D-Serine; Phosphoethanolamine KDO(2)-lipid (A); D-Galacturonate; Ethanolamine; Ethanesulfonate; Ethanesulfonate; Ethanol; H2; Formaldehyde; Fe2+; Enterochelin; Fe-enterobactin; Formamide; Fumarate; D-Glucose 1-phosphate; Sn-Glycero-3-phosphocholine; Sn-Glycero-3-phosphoethanolamine; Glycerophosphoglycerol; Sn-Glycero-3-phospho-1-inositol; Glycerophosphoserine; D-Galactose; Beta D-Galactose; D Galactarate; D-Galactarate; Reduced glutathione; D-Gluconate; D Gluconate; D-Glucuronate; Glycerol 3-phosphate; Glycine betaine; Glycerol 2-phosphate; Glycolate; Glycerol; 4-Amino-4-deoxy-L-arabinose modified core oligosaccharide lipid A (G. metallireducens, variant 1); Oxidized glutathione; Hydrogen peroxide; Guanine; Hydrogen sulfide; 3-hydroxycinnamic acid; Hexanesulfonate; L-Histidine; L-Homoserine; 4-Hydroxyphenylacetate; 3-(3-hydroxy-phenyl)propionate; Hypoxanthine; Hexanoate (n-C6:0); Taurine; Isobutyrate; Isocitrate; L-Isoleucine; Indole; Myo-Inositol; Isethionic acid; Isethionate; KDO(2)-lipid IV(A); Lactose; L-Lactate; D-Malate; D-Mannose 1-phosphate; Melibiose; L-Methionine; S-Methyl-L-methionine; Molybdate; Methanesulfonate.

Boundary reactions, extracellular space, both ways: M-Xylene; Nitrous oxide; Nicotinate; NMN; Nitrite; Nitrate; Nitric oxide; Uridine; Oxaloacetate; Undecaprenyl diphosphate galactose-rhamnose-mannose-abequose-acetyl; Octanoate (n-C8:0); Orotate; Phenylacetaldehyde; Phenylacetic acid; Propionate (n-C3:0); Phenylpropanoate; L-Prolinylglycine; Putrescine; P-methyltoluene; Pyridoxamine; Pyridoxine; Pyruvate; Quinate; Sulfate; L-Tryptophan; L-Tyrosine; L-Valine; Spermidine; Urea; Salmochelin-S4-Fe-III; Salmochelin-S4; Shikimate; Sulfite; Sulfur; Sucrose; Sulfoacetate; Sulfoacetate; Trans 4 Hydroxycinnamate; D-tartrate; Tetrathionate; Thiamin; Thymidine; Trimethylamine; Trimethylamine N-oxide; Toluene; Trehalose; Thiosulfate; Uracil; Xanthine; Xanthosine.

Boundary reactions, cytosol, leaves the system: 2-Octaprenyl-6-hydroxyphenol; 5'-deoxyribose; Bis-molybdopterin guanine dinucleotide; Heme O; Lipoate (protein bound); Siroheme.